Selenocysteinyl-tRNA(Sec) biosynthesis in Pichia membranifaciens

Class: Aminoacyl-tRNA biosynthesis. Proteins placed by automatic annotation (unreviewed entries).

Other members. Genes: PMKS-000564 (A0A1Q2YCH5)
